ZNF862: predicted functional interactions
Reactome functional interaction network. Organism: Homo sapiens.

ZNF862 has a predicted functional interaction (classifier score) with ZNF599 (0.89).